MapMan bin: Protein homeostasis > ubiquitin-proteasome system > ubiquitin-fold protein conjugation > ubiquitin conjugation (ubiquitylation) > ubiquitin receptor regulatory protein (DA1)
Species: Brassica oleracea
Database: MapMan bin assignment (PLAZA 5.0)
Identifier: 19.2.2.1.6
Parent bin: Protein homeostasis > ubiquitin-proteasome system > ubiquitin-fold protein conjugation > ubiquitin conjugation (ubiquitylation)

Genes assigned to this bin (11):
BolC1t00216H, BolC9t54064H, BolC9t54065H, BolC8t49555H, BolC4t22384H, BolC3t15028H, BolC2t12178H, BolC5t30472H, BolC9t54066H, BolC7t43051H, BolC7t43050H
